Organism: Candidatus Chryseobacterium massiliense. Proteins placed by automatic annotation (unreviewed entries).

Sub-pathway: L-histidine from 5-phospho-alpha-D-ribose 1-diphosphate
Step 1 of 9: ATP phosphoribosyltransferase (EC 2.4.2.17). Genes: hisG (DRF68_14445, A0A3D9AZ66)
  1-(5-phospho-beta-D-ribosyl)-ATP + diphosphate = 5-phospho-alpha-D-ribose 1-diphosphate + ATP [RHEA:18473]
Step 3 of 9: phosphoribosyl-AMP cyclohydrolase (EC 3.5.4.19); phosphoribosyl-ATP diphosphatase (EC 3.6.1.31). Genes: hisI (DRF68_14410, A0A3D9AZX6)
  1-(5-phospho-beta-D-ribosyl)-5'-AMP + H2O = 1-(5-phospho-beta-D-ribosyl)-5-[(5-phospho-beta-D-ribosylamino)methylideneamino]imidazole-4-carboxamide [RHEA:20049]
  1-(5-phospho-beta-D-ribosyl)-ATP + H2O = 1-(5-phospho-beta-D-ribosyl)-5'-AMP + diphosphate + H(+) [RHEA:22828]
Step 4 of 9: 1-(5-phosphoribosyl)-5-[(5-phosphoribosylamino)methylideneamino]imidazole-4-carboxamide isomerase (EC 5.3.1.16). Genes: hisA (DRF68_14420, A0A3D9AYW5)
  1-(5-phospho-beta-D-ribosyl)-5-[(5-phospho-beta-D-ribosylamino)methylideneamino]imidazole-4-carboxamide = 5-[(5-phospho-1-deoxy-D-ribulos-1-ylimino)methylamino]-1-(5-phospho-beta-D-ribosyl)imidazole-4-carboxamide [RHEA:15469]
Step 5 of 9: imidazole glycerol-phosphate synthase (EC 4.3.2.10). Genes: hisF (DRF68_14415, A0A3D9AYW6)
  5-[(5-phospho-1-deoxy-D-ribulos-1-ylimino)methylamino]-1-(5-phospho-beta-D-ribosyl)imidazole-4-carboxamide + L-glutamine = D-erythro-1-(imidazol-4-yl)glycerol 3-phosphate + 5-amino-1-(5-phospho-beta-D-ribosyl)imidazole-4-carboxamide + L-glutamate + H(+) [RHEA:24793]
Step 5 of 9: imidazole glycerol-phosphate synthase (EC 4.3.2.10); glutaminase (EC 3.5.1.2). Genes: hisH (DRF68_14425, A0A3D9AYV7)
  5-[(5-phospho-1-deoxy-D-ribulos-1-ylimino)methylamino]-1-(5-phospho-beta-D-ribosyl)imidazole-4-carboxamide + L-glutamine = D-erythro-1-(imidazol-4-yl)glycerol 3-phosphate + 5-amino-1-(5-phospho-beta-D-ribosyl)imidazole-4-carboxamide + L-glutamate + H(+) [RHEA:24793]
  L-glutamine + H2O = L-glutamate + NH4(+) [RHEA:15889]
Step 6 of 9: imidazoleglycerol-phosphate dehydratase (EC 4.2.1.19); histidinol-phosphatase (EC 3.1.3.15). Genes: hisB (DRF68_14430, A0A3D9AZX1)
  D-erythro-1-(imidazol-4-yl)glycerol 3-phosphate = 3-(imidazol-4-yl)-2-oxopropyl phosphate + H2O [RHEA:11040]
  L-histidinol phosphate + H2O = L-histidinol + phosphate [RHEA:14465]
Step 7 of 9: histidinol-phosphate transaminase (EC 2.6.1.9). Genes: hisC (DRF68_14435, A0A3D9AZP8)
  L-histidinol phosphate + 2-oxoglutarate = 3-(imidazol-4-yl)-2-oxopropyl phosphate + L-glutamate [RHEA:23744]
Step 9 of 9: histidinol dehydrogenase (EC 1.1.1.23). Genes: hisD (DRF68_14440, A0A3D9AYV5)
  L-histidinol + 2 NAD(+) + H2O = L-histidine + 2 NADH + 3 H(+) [RHEA:20641]

Pathway: L-histidine biosynthesis (amino-acid biosynthesis) in Candidatus Chryseobacterium massiliense.
